Non-homologous end-joining - Pochonia chlamydosporia
KEGG pathway pchm03450
Organism: Pochonia chlamydosporia (Eukaryotes > Fungi > Ascomycetes > Sordariomycetes)
Derived from the reference map by orthology, which does not show that the pathway is active here.
Only part of this genome's gene assignments is listed here.
Class: Genetic Information Processing > Replication and repair

Genes:
  VFPPC_07763: DNA-repair protein rad2 [K04799; EC 3.1.-.-]
  VFPPC_05883: ATP-dependent DNA ligase domain-containing protein [K10777; EC 6.5.1.1]
  VFPPC_14112: DNA ligase 4 [K10777; EC 6.5.1.1]
  VFPPC_00508: DNA polymerase POL4 [K10981; EC 2.7.7.7]
  VFPPC_04534: DNA polymerase beta [K10981; EC 2.7.7.7]
